Organism: Oryza brachyantha
Source: MapMan bin assignment (PLAZA 5.0)

Genes assigned to this bin (1):
- OB12G20600

MapMan bin: Protein modification > lipidation > glycophosphatidylinositol (GPI) anchor addition > GPI pre-assembly > mannosyltransferase-II (PIG-V)
Identifier: 18.3.4.1.4
Parent bin: Protein modification > lipidation > glycophosphatidylinositol (GPI) anchor addition > GPI pre-assembly
